Polyamine metabolism > spermidine biosynthesis > thermospermine synthase
Miscanthus sinensis, MapMan bin assignment (PLAZA 5.0)

Identifier: 8.2.4
Parent bin: Polyamine metabolism > spermidine biosynthesis

Genes assigned to this bin (2):
- Misin03G183100
- MisinT371100
